Tryptophan metabolism - Luteibacter pinisoli
KEGG pathway lpy00380
Organism: Luteibacter pinisoli (Prokaryotes > Bacteria > other Gammaproteobacteria > Luteibacter)
Genes are placed on KEGG's reference pathway by orthology. The organism may not use every step.
Class: Metabolism > Amino acid metabolism

[Tryptophan metabolism, tryptophan => kynurenine => 2-aminomuconate (module M00038, partly present)]
(1) L-Tryptophan => L-Formylkynurenine. L-Tryptophan + Oxygen <=> L-Formylkynurenine (R00678, EC 1.13.11.11). Catalysed by tryptophan 2,3-dioxygenase: FIV34_04205.
(2) L-Formylkynurenine => L-Kynurenine. Reaction R01959. No gene is listed for this step.
(3) L-Kynurenine => 3-Hydroxy-L-kynurenine. L-Kynurenine + Oxygen + NADPH + H+ <=> 3-Hydroxy-L-kynurenine + NADP+ + H2O (R01960, EC 1.14.13.9). Catalysed by kynurenine 3-monooxygenase: FIV34_08855.
(4) 3-Hydroxy-L-kynurenine => 3-Hydroxyanthranilate. 3-Hydroxy-L-kynurenine + H2O <=> 3-Hydroxyanthranilate + L-Alanine (R02668, EC 3.7.1.3). Catalysed by kynureninase: kynU (FIV34_14265).
(5) 3-Hydroxyanthranilate => 2-Amino-3-carboxymuconate semialdehyde. 3-Hydroxyanthranilate + Oxygen <=> 2-Amino-3-carboxymuconate semialdehyde (R02665, EC 1.13.11.6). Catalysed by 3-hydroxyanthranilate 3,4-dioxygenase: FIV34_10430.
(6) 2-Amino-3-carboxymuconate semialdehyde => 2-Aminomuconate semialdehyde. 2-Amino-3-carboxymuconate semialdehyde <=> 2-Aminomuconate semialdehyde + CO2 (R04323, EC 4.1.1.45). Catalysed by aminocarboxymuconate-semialdehyde decarboxylase: FIV34_14255.
(7) 2-Aminomuconate semialdehyde => 2-Aminomuconate. 2-Aminomuconate semialdehyde + NAD+ + H2O <=> 2-Aminomuconate + H+ + NADH (R03889, EC 1.2.1.32). Catalysed by aminomuconate-semialdehyde/2-hydroxymuconate-6-semialdehyde dehydrogenase: FIV34_14505.

[Further reactions]
* 3-Hydroxyanthranilate => Cinnavalininate. 2 3-Hydroxyanthranilate + 4 Oxygen <=> Cinnavalininate + 2 Superoxide + 2 Hydrogen peroxide + 2 H+ (R02670, EC 1.11.1.21, 1.11.1.6). Catalysed by catalase: FIV34_08965, FIV34_11085; catalase-peroxidase: katG (FIV34_03085).
* Indole-3-acetaldehyde => Indole-3-acetate. Indole-3-acetaldehyde + NAD+ + H2O <=> Indole-3-acetate + NADH + H+ (R02678, EC 1.2.1.3). Catalysed by aldehyde dehydrogenase (NAD+): FIV34_14690.
* (Indol-3-yl)acetamide => Indole-3-acetate. (Indol-3-yl)acetamide + H2O <=> Indole-3-acetate + Ammonia (R03096, EC 3.5.1.4). Catalysed by amidase: FIV34_08065.
* L-Formylkynurenine => Formylanthranilate. L-Formylkynurenine + H2O <=> Formylanthranilate + L-Alanine (R03936, EC 3.7.1.3). Catalysed by kynureninase: kynU.
* L-Kynurenine => Anthranilate. L-Kynurenine + H2O <=> Anthranilate + L-Alanine (R00987, EC 3.7.1.3). Catalysed by kynureninase: kynU.
* 3-Hydroxykynurenamine => 4,8-Dihydroxyquinoline. 3-Hydroxykynurenamine + Oxygen <=> 4,8-Dihydroxyquinoline + Ammonia + Hydrogen peroxide (R04907, EC 1.4.3.4). Catalysed by monoamine oxidase: FIV34_16435, FIV34_00485.
* 2-Oxoadipate => Glutaryl-CoA. 2-Oxoadipate + CoA + NAD+ <=> Glutaryl-CoA + CO2 + NADH + H+ (R01933, EC 1.2.1.-). Catalysed by dihydrolipoyl dehydrogenase: lpdA (FIV34_13225), lpdA (FIV34_17920); 2-oxoglutarate dehydrogenase E2 component (dihydrolipoamide succinyltransferase): odhB (FIV34_13220).
* Glutaryl-CoA => Crotonoyl-CoA. Glutaryl-CoA + Electron-transferring flavoprotein <=> Crotonoyl-CoA + Reduced electron-transferring flavoprotein + CO2 (R02488, EC 1.3.8.6). Catalysed by glutaryl-CoA dehydrogenase: FIV34_14945.
* Crotonoyl-CoA => (S)-3-Hydroxybutanoyl-CoA. (S)-3-Hydroxybutanoyl-CoA <=> Crotonoyl-CoA + H2O (R03026, EC 4.2.1.17). Catalysed by 3-hydroxyacyl-CoA dehydrogenase / enoyl-CoA hydratase / 3-hydroxybutyryl-CoA epimerase: FIV34_08445.
* (S)-3-Hydroxybutanoyl-CoA => Acetoacetyl-CoA. (S)-3-Hydroxybutanoyl-CoA + NAD+ <=> Acetoacetyl-CoA + NADH + H+ (R01975, EC 1.1.1.35). Catalysed by 3-hydroxyacyl-CoA dehydrogenase / enoyl-CoA hydratase / 3-hydroxybutyryl-CoA epimerase: FIV34_08445.
* Acetoacetyl-CoA => Acetyl-CoA. 2 Acetyl-CoA <=> CoA + Acetoacetyl-CoA (R00238, EC 2.3.1.9). Catalysed by acetyl-CoA C-acetyltransferase: FIV34_14840, FIV34_19820.
* 2-Aminomuconate => gamma-Oxalocrotonate. 2-Aminomuconate + H2O <=> gamma-Oxalocrotonate + Ammonia (R03887, EC 3.5.99.5). Catalysed by 2-aminomuconate deaminase: FIV34_14510.
* 5-Hydroxykynurenamine => 4,6-Dihydroxyquinoline. 5-Hydroxykynurenamine + H2O + Oxygen <=> 4,6-Dihydroxyquinoline + Ammonia + Hydrogen peroxide + H2O (R04908, EC 1.4.3.4). Catalysed by monoamine oxidase: FIV34_16435, FIV34_00485.
* Serotonin => 5-Hydroxyindoleacetaldehyde. Serotonin + H2O + Oxygen <=> 5-Hydroxyindoleacetaldehyde + Ammonia + Hydrogen peroxide (R02908, EC 1.4.3.4). Catalysed by monoamine oxidase: FIV34_16435, FIV34_00485.
* 5-Hydroxyindoleacetaldehyde => 5-Hydroxyindoleacetate. 5-Hydroxyindoleacetaldehyde + NAD+ + H2O <=> 5-Hydroxyindoleacetate + H+ + NADH (R04903, EC 1.2.1.3). Catalysed by aldehyde dehydrogenase (NAD+): FIV34_14690.
* Tryptamine => Indole-3-acetaldehyde. Tryptamine + H2O + Oxygen <=> Indole-3-acetaldehyde + Ammonia + Hydrogen peroxide (R02173, EC 1.4.3.4). Catalysed by monoamine oxidase: FIV34_16435, FIV34_00485.
